Bacillus sp. RZ2MS9
===================

Carbohydrate-active enzymes of this genome, by CAZy family (locus or protein name [GenBank protein]).
Taxonomy ID: 1806216
Lineage: cellular organisms; Bacteria; Bacillati; Bacillota; Bacilli; Caryophanales; Bacillaceae; Bacillus; unclassified Bacillus (in: firmicutes)
Glycoside Hydrolases (GH) in 30 proteins; GlycosylTransferases (GT) in 49 proteins; Polysaccharide Lyases (PL) in 1 proteins; Carbohydrate Esterases (CE) in 12 proteins; Auxiliary Activitys (AA) in 2 proteins; Carbohydrate-Binding Modules (CBM) in 15 proteins

GH4
  BHV55_25895 (CelF) [QIZ44957.1]
GH5
  BHV55_17460 [QIZ43372.1]
GH8
  BHV55_13280 [QIZ42605.1]
GH13
  BHV55_17240 (AmyS) [QIZ43330.1]
  BHV55_02200 [QIZ40561.1]
  BHV55_06140 [QIZ41270.1]
  BHV55_03325 (TreC) [QIZ40758.1]
  BHV55_20130 (MalL) [QIZ43876.1]
GH18
  BHV55_18675 [QIZ43595.1]
GH18+CBM2
  BHV55_02320 [QIZ40582.1]
GH18+CE4+GT2
  BHV55_16940 [QIZ45324.1]
GH23
  BHV55_12340 [QIZ42443.1]
  BHV55_08705 [QIZ41762.1]
  BHV55_18400 [QIZ43551.1]
GH25
  BHV55_18300 [QIZ43533.1]
  BHV55_11475 [QIZ42281.1]
  BHV55_13130 (fragment) [QIZ45304.1]
  BHV55_18390 [QIZ45333.1]
GH73
  BHV55_04620 [QIZ40986.1]
GH113
  BHV55_16120 [QIZ43130.1]
GH126
  BHV55_25955 [QIZ44969.1]
GH170
  BHV55_04355 [QIZ40933.1]
  BHV55_04180 [QIZ40899.1]
  BHV55_04210 [QIZ40905.1]
GHnc
  BHV55_09935 [QIZ41996.1]
GT1
  BHV55_13855 [QIZ42715.1]
  BHV55_10430 [QIZ42088.1]
  BHV55_13045 [QIZ42564.1]
GT2
  BHV55_16955 [QIZ43282.1]
  BHV55_06430 [QIZ41323.1]
  BHV55_06450 [QIZ41327.1]
  BHV55_11270 [QIZ42242.1]
  BHV55_08355 [QIZ41693.1]
  BHV55_27020 [QIZ45180.1]
  BHV55_26030 [QIZ44984.1]
  BHV55_27035 [QIZ45183.1]
GT2+GT2
  BHV55_14945 [QIZ42919.1]
  BHV55_14940 [QIZ42918.1]
  BHV55_14925 [QIZ42915.1]
  BHV55_09805 [QIZ41971.1]
  BHV55_02620 [QIZ45248.1]
  BHV55_02605 [QIZ45247.1]
GT4
  BHV55_08360 [QIZ41694.1]
  BHV55_08085 (BshA) [QIZ41643.1]
  BHV55_26195 [QIZ45017.1]
  BHV55_23770 [QIZ44576.1]
  BHV55_26190 [QIZ45016.1]
  BHV55_26235 [QIZ45025.1]
  BHV55_26990 [QIZ45174.1]
GT4+GT2
  BHV55_01650 [QIZ40460.1]
GT5
  BHV55_24290 (GlgA) [QIZ44678.1]
GT26
  BHV55_14225 [QIZ42783.1]
  BHV55_26985 [QIZ45173.1]
GT28
  BHV55_02640 [QIZ40642.1]
  BHV55_18790 [QIZ43617.1]
  BHV55_21330 (MurG) [QIZ44102.1]
  BHV55_19600 (MurG) [QIZ45340.1]
GT35
  BHV55_24285 (GlgP) [QIZ44677.1]
GT51
  BHV55_07685 [QIZ41566.1]
  BHV55_08150 [QIZ41656.1]
  BHV55_02885 [QIZ40672.1]
  BHV55_05760 [QIZ41196.1]
  BHV55_11535 [QIZ42292.1]
  BHV55_26765 [QIZ45129.1]
GT102
  BHV55_11275 [QIZ42243.1]
GT119
  BHV55_19605 (SpovE) [QIZ43775.1]
  BHV55_19790 [QIZ43809.1]
  BHV55_12495 [QIZ42463.1]
  BHV55_20860 [QIZ44015.1]
  BHV55_06425 [QIZ41322.1]
GT121
  BHV55_08350 [QIZ41692.1]
GTnc+GTnc
  BHV55_17410 [QIZ43364.1]
PLnc
  BHV55_26245 [QIZ45027.1]
CE4
  BHV55_15815 [QIZ43078.1]
  BHV55_00870 (PdaB) [QIZ40347.1]
  BHV55_14565 [QIZ42847.1]
  BHV55_09895 [QIZ41989.1]
  BHV55_02515 (PdaA) [QIZ40619.1]
  BHV55_09960 [QIZ42001.1]
  BHV55_17955 (PdaB) [QIZ43466.1]
  BHV55_19070 [QIZ43670.1]
  BHV55_25870 [QIZ44952.1]
CE9
  BHV55_20340 (NagA) [QIZ45348.1]
CE14
  BHV55_08080 (Bshb1) [QIZ41642.1]
AA10
  BHV55_13995 [QIZ42739.1]
AA10+CBM5
  BHV55_13850 [QIZ42714.1]
CBM34+GH13
  BHV55_20125 [QIZ43875.1]
CBM41+CBM48+GH13
  BHV55_13545 (PulA) [QIZ42655.1]
CBM48+GH13
  BHV55_24305 (GlgB) [QIZ44681.1]
CBM50
  BHV55_07805 [QIZ41589.1]
  BHV55_07840 [QIZ41595.1]
  BHV55_22345 (SpoviD) [QIZ44302.1]
  BHV55_22185 (ExsA) [QIZ44271.1]
CBM50+CBM50
  BHV55_18855 [QIZ43629.1]
CBM50+CBM50+GH18
  BHV55_17900 [QIZ43457.1]
CBM68+CBM48+GH13
  BHV55_23480 (PulA) [QIZ44520.1]
CBM92
  BHV55_17455 (fragment) [QIZ45327.1]